2754695.3 (emmamglass/ProbioticsAndWomensHealth): Caprolactam degradation
Organism: Microvirga mediterraneensis
3 reactions and 9 genes.
The model file names no subsystems; reactions are grouped by the subsystem or pathway that their identifiers have in BiGG, VMH, KEGG or MetaCyc, so a group may be only a fragment of its pathway.
Identifiers like kphy:AOZ06_24390 are KEGG genes, often of other species, which seem to stand in for this genome's matching genes.

1. epsilon-Caprolactone lactonohydrolase, EC 3.1.1.-, 3.1.1.17
   2-Oxepanone + H2O -> 6-Hydroxyhexanoate + H+  (cytosol)
   Genes: kphy:AOZ06_24390 or bgd:bgla_1g34550 or moc:BB934_20110 or lmoi:VV02_08280 or paut:Pdca_38290 or metm:MSMTP_1327

2. N-cyclohexylformamide hydro-lyase, EC 4.2.1.103
   N-Cyclohexylformamide + H+ <-> Cyclohexyl isocyanide + H2O  (cytosol)
   Genes: afi:Acife_1491 or dvm:DvMF_2562

3. 6-Oxohexanoate:NADP oxidoreductase, EC 1.2.1.4, 1.2.1.63
   6-Oxohexanoate + H2O + NADP <-> Adipate + NADPH + 2 H+  (cytosol)
   Genes: sals:SLNWT_3889